Organism: Granulicella tundricola MP5ACTX9. Proteins placed by automatic annotation (unreviewed entries).

Sub-pathway: glycine from L-threonine
Step 1 of 2: L-threonine 3-dehydrogenase (EC 1.1.1.103). Genes: tdh (AciX9_1798, E8WZF8)
  L-threonine + NAD(+) = (2S)-2-amino-3-oxobutanoate + NADH + H(+) [RHEA:13161]

Pathway: L-threonine degradation via oxydo-reductase pathway (amino-acid degradation) in Granulicella tundricola MP5ACTX9.
